Prephenate biosynthesis in Thermus oshimai JL-2

Class: Metabolic intermediate biosynthesis. Proteins placed by automatic annotation (unreviewed entries).

Sub-pathway: prephenate from chorismate
Step 1 of 1: chorismate mutase (EC 5.4.99.5). Genes: Theos_1561 (K7R6M9)
  chorismate = prephenate [RHEA:13897]
